Organism: Mus musculus (translated from human by orthology)

Regulation collected from pathway and interaction resources:
- Lrrk2 (Leucine-rich repeat serine/threonine-protein kinase 2) inhibits [this gene product] [HINT, SIGNOR; PMID 22363216, 22423108, 29513927]
- Csnk1d (Casein kinase I isoform delta) acts on [this gene product] [HPRD, PhosphoPoint, SPIKE; PMID 12181329, 16189514]
- Binding partners, no direction known: Kdelr1 [BioGRID, HPRD, Lit-BM-17, SPIKE, Wang; PMID 11703931, 9405360, 16189514]; Rgs2 [HPRD, SPIKE; PMID 16169070]

Target: Arfgap1
Identifier: Q9EPJ9
Protein name: ADP-ribosylation factor GTPase-activating protein 1